Organism: Lactobacillus amylolyticus DSM 11664. Proteins placed by automatic annotation (unreviewed entries).

Other members. Genes: dxs (HMPREF0493_0199, D4YRS1)

Pathway: 1-deoxy-D-xylulose 5-phosphate biosynthesis (metabolic intermediate biosynthesis) in Lactobacillus amylolyticus DSM 11664.
